# Cyanoamino acid metabolism - Halobaculum roseum
KEGG pathway hre00460
Organism: Halobaculum roseum (Prokaryotes > Archaea > Methanobacteriota > Halobaculum)
Genes are placed on KEGG's reference pathway by orthology. The organism may not use every step.
Class: Metabolism > Metabolism of other amino acids

[Reactions]
  L-Asparagine => L-Aspartate. L-Asparagine + H2O <=> L-Aspartate + Ammonia (R00485, EC 3.5.1.1). Catalysed by L-asparaginase / beta-aspartyl-peptidase: K6T36_13890.
  3-Cyano-L-alanine => gamma-Glutamyl-beta-cyanoalanine. 3-Cyano-L-alanine + L-Glutamate <=> gamma-Glutamyl-beta-cyanoalanine + H2O (R03970, EC 2.3.2.2). Catalysed by gamma-glutamyltranspeptidase / glutathione hydrolase: K6T36_07250.
  3-Aminopropiononitrile => gamma-Glutamyl-beta-aminopropiononitrile. 3-Aminopropiononitrile + L-Glutamate <=> gamma-Glutamyl-beta-aminopropiononitrile + H2O (R03971, EC 2.3.2.2). Catalysed by gamma-glutamyltranspeptidase / glutathione hydrolase: K6T36_07250.
  Glycine <=> L-Serine. 5,10-Methylenetetrahydrofolate + Glycine + H2O <=> Tetrahydrofolate + L-Serine (R00945, EC 2.1.2.1). Catalysed by glycine hydroxymethyltransferase: K6T36_01600.
